# Protein biosynthesis > mRNA quality control > NMD Nonsense-Mediated Decay > co-effector protein (UPF2)

Organism: Tripterygium wilfordii
Source: MapMan bin assignment (PLAZA 5.0)

Genes assigned to this bin (1):
- TWI15G1255

Identifier: 17.3.2.4
Parent bin: Protein biosynthesis > mRNA quality control > NMD Nonsense-Mediated Decay
